Organism: Mycobacterium europaeum. Proteins placed by automatic annotation (unreviewed entries).

Other members. Genes: BN000_00260 (A0A0U1CV21)

Pathway: protein glycosylation (protein modification) in Mycobacterium europaeum.
